DNA replication in Reyranella soli

Class: Genetic information processing. Proteins placed by automatic annotation (unreviewed entries).

Member: ribonucleoside-diphosphate reductase (EC 1.17.4.1). Genes: RSO01_77620 (A0A512NNQ8), RSO01_77610 (A0A512NNS0)
  a 2'-deoxyribonucleoside 5'-diphosphate + [thioredoxin]-disulfide + H2O = a ribonucleoside 5'-diphosphate + [thioredoxin]-dithiol [RHEA:23252]
